Glycine, serine and threonine metabolism in Saccharomonospora cyanea NA 134
Subsystem of EMBL GEMs Saccharomonospora cyanea NA 134, a genome-scale metabolic model of Saccharomonospora cyanea NA 134. It holds 4 reactions and 5 genes.
The model file names no subsystems; reactions are grouped by the subsystem or pathway that their identifiers have in BiGG, VMH, KEGG or MetaCyc, so a group may be only a fragment of its pathway.

- Betaine aldehyde + H2O + Nicotinamide adenine dinucleotide => Glycine betaine + 2 H+ + Nicotinamide adenine dinucleotide - reduced in the cytosol. Betaine-aldehyde dehydrogenase (EC 1.2.1.8), encoded by WP_005455886.1 or WP_005457416.1 or WP_083844730.1.
- Glycine + H+ + Lipoylprotein => CO2 + S Aminomethyldihydrolipoylprotein in the cytosol. Glycine-cleavage complex (EC 1.4.4.2), encoded by WP_005455125.1.
- Nicotinamide adenine dinucleotide + Dihydrolipoyl carrier protein LarG => H+ + Nicotinamide adenine dinucleotide - reduced + Lipoyl carrier protein LarG in the cytosol. Dihydrolipoamide dehydrogenase, no gene assigned.
- L-Serine => H+ + Pyruvate + Ammonia in the cytosol. SER AL (EC 4.3.1.19), encoded by WP_005456565.1.

Genes: WP_005455886.1, WP_005457416.1, WP_083844730.1, WP_005455125.1, WP_005456565.1